Organism: Solidesulfovibrio aerotolerans. Proteins placed by automatic annotation (unreviewed entries).

Member: D-alanine--D-alanine ligase (EC 6.3.2.4). Genes: ddl (GTA51_08075, A0A7C9MNV7)
  2 D-alanine + ATP = D-alanyl-D-alanine + ADP + phosphate + H(+) [RHEA:11224]
Member: UDP-N-acetylmuramate dehydrogenase (EC 1.3.1.98). Genes: murB (GTA51_06010, A0A7C9MIH1), murB (GTA51_15440, A0A7C9MME8)
  UDP-N-acetyl-alpha-D-muramate + NADP(+) = UDP-N-acetyl-3-O-(1-carboxyvinyl)-alpha-D-glucosamine + NADPH + H(+) [RHEA:12248]
Member: glutamate racemase (EC 5.1.1.3). Genes: murI (GTA51_05030, A0A7C9IJZ6)
  L-glutamate = D-glutamate [RHEA:12813]
Member: UDP-N-acetylmuramoyl-L-alanine--D-glutamate ligase (EC 6.3.2.9). Genes: murD (GTA51_15420, A0A7C9MKR6)
  UDP-N-acetyl-alpha-D-muramoyl-L-alanine + D-glutamate + ATP = UDP-N-acetyl-alpha-D-muramoyl-L-alanyl-D-glutamate + ADP + phosphate + H(+) [RHEA:16429]
Member: UDP-N-acetylglucosamine 1-carboxyvinyltransferase (EC 2.5.1.7). Genes: murA (GTA51_15135, A0A7C9N219)
  phosphoenolpyruvate + UDP-N-acetyl-alpha-D-glucosamine = UDP-N-acetyl-3-O-(1-carboxyvinyl)-alpha-D-glucosamine + phosphate [RHEA:18681]
Member: UDP-N-acetylmuramate--L-alanine ligase (EC 6.3.2.8). Genes: murC (GTA51_15435, A0A7C9MQG8)
  UDP-N-acetyl-alpha-D-muramate + L-alanine + ATP = UDP-N-acetyl-alpha-D-muramoyl-L-alanine + ADP + phosphate + H(+) [RHEA:23372]
Member: UDP-N-acetylmuramoyl-L-alanyl-D-glutamate--2,6-diaminopimelate ligase (EC 6.3.2.13). Genes: murE (GTA51_15405, A0A7C9INT6)
  UDP-N-acetyl-alpha-D-muramoyl-L-alanyl-D-glutamate + meso-2,6-diaminopimelate + ATP = UDP-N-acetyl-alpha-D-muramoyl-L-alanyl-gamma-D-glutamyl-meso-2,6-diaminopimelate + ADP + phosphate + H(+) [RHEA:23676]
Member: peptidoglycan glycosyltransferase (EC 2.4.99.28). Genes: rodA (GTA51_04435, A0A7C9IKR5), GTA51_00560 (A0A7C9MH52), pbpC (GTA51_02640, A0A7C9NHU1)
  [GlcNAc-(1->4)-Mur2Ac(oyl-L-Ala-gamma-D-Glu-L-Lys-D-Ala-D-Ala)](n)-di-trans,octa-cis-undecaprenyl diphosphate + beta-D-GlcNAc-(1->4)-Mur2Ac(oyl-L-Ala-gamma-D-Glu-L-Lys-D-Ala-D-Ala)-di-trans,octa-cis-undecaprenyl diphosphate = [GlcNAc-(1->4)-Mur2Ac(oyl-L-Ala-gamma-D-Glu-L-Lys-D-Ala-D-Ala)](n+1)-di-trans,octa-cis-undecaprenyl diphosphate + di-trans,octa-cis-undecaprenyl diphosphate + H(+) [RHEA:23708]
Member: UDP-N-acetylmuramoyl-tripeptide--D-alanyl-D-alanine ligase (EC 6.3.2.10). Genes: murF (GTA51_15410, A0A7C9ITF8)
  D-alanyl-D-alanine + UDP-N-acetyl-alpha-D-muramoyl-L-alanyl-gamma-D-glutamyl-meso-2,6-diaminopimelate + ATP = UDP-N-acetyl-alpha-D-muramoyl-L-alanyl-gamma-D-glutamyl-meso-2,6-diaminopimeloyl-D-alanyl-D-alanine + ADP + phosphate + H(+) [RHEA:28374]
Member: phospho-N-acetylmuramoyl-pentapeptide-transferase (EC 2.7.8.13). Genes: mraY (GTA51_15415, A0A7C9MKA6)
  UDP-N-acetyl-alpha-D-muramoyl-L-alanyl-gamma-D-glutamyl-meso-2,6-diaminopimeloyl-D-alanyl-D-alanine + di-trans,octa-cis-undecaprenyl phosphate = di-trans,octa-cis-undecaprenyl diphospho-N-acetyl-alpha-D-muramoyl-L-alanyl-D-glutamyl-meso-2,6-diaminopimeloyl-D-alanyl-D-alanine + UMP [RHEA:28386]
Member: undecaprenyldiphospho-muramoylpentapeptide beta-N-acetylglucosaminyltransferase (EC 2.4.1.227). Genes: murG (GTA51_15430, A0A7C9N3G2)
  di-trans,octa-cis-undecaprenyl diphospho-N-acetyl-alpha-D-muramoyl-L-alanyl-D-glutamyl-meso-2,6-diaminopimeloyl-D-alanyl-D-alanine + UDP-N-acetyl-alpha-D-glucosamine = di-trans,octa-cis-undecaprenyl diphospho-[N-acetyl-alpha-D-glucosaminyl-(1->4)]-N-acetyl-alpha-D-muramoyl-L-alanyl-D-glutamyl-meso-2,6-diaminopimeloyl-D-alanyl-D-alanine + UDP + H(+) [RHEA:31227]
Other members. Genes: GTA51_06260 (A0A7C9IMW3), murJ (GTA51_18480, A0A7C9JBH0), GTA51_03450 (A0A7C9MMW6)

Pathway: peptidoglycan biosynthesis (cell wall biogenesis) in Solidesulfovibrio aerotolerans.
